RNA degradation - Marinibacterium sp. SX1
KEGG pathway masx03018
Organism: Marinibacterium sp. SX1 (Prokaryotes > Bacteria > Alphaproteobacteria > Marinibacterium)
The steps and any description are KEGG's general ones. This genome's genes are matched to them by orthology.
Only part of this genome's gene assignments is listed here.
Class: Genetic Information Processing > Folding, sorting and degradation

Genes
  pnp (ACK3BB_00285): polyribonucleotide nucleotidyltransferase [K00962; EC 2.7.7.8]
  rho (ACK3BB_03240): transcription termination factor Rho [K03628]
  dnaK (ACK3BB_03545): molecular chaperone DnaK [K04043]
  groL (ACK3BB_08285): chaperonin GroEL [K04077; EC 5.6.1.7]
  ppk2 (ACK3BB_13890): polyphosphate kinase [K22468; EC 2.7.4.34]
